N(7)-methylguanine-tRNA biosynthesis in Paraphotobacterium marinum

Class: tRNA modification. Proteins placed by automatic annotation (unreviewed entries).

Member: tRNA (guanine(46)-N(7))-methyltransferase (EC 2.1.1.33). Genes: trmB (CF386_01920, A0A220VC27)
  guanosine(46) in tRNA + S-adenosyl-L-methionine = N(7)-methylguanosine(46) in tRNA + S-adenosyl-L-homocysteine [RHEA:42708]
